Pathway: Benzoate degradation - Lonsdalea britannica
KEGG pathway lbq00362
Organism: Lonsdalea britannica (Prokaryotes > Bacteria > Enterobacteria > Lonsdalea)
Genes are placed on KEGG's reference pathway by orthology. The organism may not use every step.
Class: Metabolism > Xenobiotics biodegradation and metabolism

[Reactions]
2-Hydroxymuconate <=> gamma-Oxalocrotonate (R03966, EC 5.3.2.6). Catalysed by 4-oxalocrotonate tautomerase: CKQ53_04670, CKQ53_08510, CKQ53_16310.
Parapyruvate => Pyruvate. Parapyruvate <=> 2 Pyruvate (R00008, EC 4.1.3.17). Catalysed by 4-hydroxy-4-methyl-2-oxoglutarate aldolase: CKQ53_11565.
4-Carboxy-4-hydroxy-2-oxoadipate <=> Oxaloacetate + Pyruvate (R00350, EC 4.1.3.17). Catalysed by 4-hydroxy-4-methyl-2-oxoglutarate aldolase: CKQ53_11565.
